Gluconeogenesis in Solimicrobium silvestre

Class: Carbohydrate biosynthesis. Proteins placed by automatic annotation (unreviewed entries).

Member: phosphoenolpyruvate carboxykinase (GTP) (EC 4.1.1.32). Genes: pckG (S2091_0488, A0A2S9H3C3)
  oxaloacetate + GTP = phosphoenolpyruvate + GDP + CO2 [RHEA:10388]
Member: pyruvate, water dikinase (EC 2.7.9.2). Genes: S2091_4618 (A0A2S9GSJ9)
  pyruvate + ATP + H2O = phosphoenolpyruvate + AMP + phosphate + 2 H(+) [RHEA:11364]
Member: glucose-6-phosphate isomerase (EC 5.3.1.9). Genes: pgi (S2091_3841, A0A2S9GUU6), pgi (S2091_0814, A0A2S9H2M5), pgi (S2091_0495, A0A2S9H3D3)
  alpha-D-glucose 6-phosphate = beta-D-fructose 6-phosphate [RHEA:11816]
Member: triose-phosphate isomerase (EC 5.3.1.1). Genes: tpiA (S2091_3638, A0A2S9GVG4)
  D-glyceraldehyde 3-phosphate = dihydroxyacetone phosphate [RHEA:18585]
